A KEGG organism pathway
Organism: Ochrobactrum sp. MT180101 (Prokaryotes > Bacteria > Alphaproteobacteria > Ochrobactrum)
Derived from the reference map by orthology, which does not show that the pathway is active here.

Genes
  HGK82_10725: RNA pyrophosphohydrolase [K08311; EC 3.6.1.-]
  HGK82_04560: ribonuclease E/G [K08300; EC 3.1.26.12]
  eno (HGK82_05630): phosphopyruvate hydratase [K01689; EC 4.2.1.11]
  pnp (HGK82_12265): polyribonucleotide nucleotidyltransferase [K00962; EC 2.7.7.8]
  HGK82_05215: DEAD/DEAH box helicase [K11927; EC 5.6.2.7]
  rnr (HGK82_20855): ribonuclease R [K12573; EC 3.1.13.1]
  HGK82_13090: DEAD/DEAH box helicase [K05592; EC 5.6.2.7]
  rho (HGK82_11710): transcription termination factor Rho [K03628]
  HGK82_04100: ribonuclease J [K12574; EC 3.1.-.-]
  HGK82_23980: MBL fold metallo-hydrolase [K12574; EC 3.1.-.-]
  dnaK (HGK82_12035): molecular chaperone DnaK [K04043]
  groL (HGK82_18255): chaperonin GroEL [K04077; EC 5.6.1.7]
  hfq (HGK82_04890): RNA chaperone Hfq [K03666]
  HGK82_03475: RNA degradosome polyphosphate kinase [K00937; EC 2.7.4.1]
  ppk2 (HGK82_01180): polyphosphate kinase 2 [K22468; EC 2.7.4.34]
  HGK82_08380: CCA tRNA nucleotidyltransferase [K00970; EC 2.7.7.19]

Name of this pathway: RNA degradation - Ochrobactrum sp. MT180101
KEGG pathway ocr03018
Class: Genetic Information Processing > Folding, sorting and degradation

The correct processing, quality control and turnover of cellular RNA molecules are critical to many aspects in the expression of genetic information. In eukaryotes, two major pathways of mRNA decay exist and both pathways are initiated by poly(A) shortening of the mRNA. In the 5' to 3' pathway, this is followed by decapping which then permits the 5' to 3' exonucleolytic degradation of transcripts. In the 3' to 5' pathway, the exosome, a large multisubunit complex, plays a key role. The exosome exists in archaeal cells, too. In bacteria, endoribonuclease E, a key enzyme involved in RNA decay and processing, organizes a protein complex called degradosome. RNase E or R interacts with the phosphate-dependent exoribonuclease polynucleotide phosphorylase, DEAD-box helicases, and additional factors in the RNA-degrading complex.
